# Enzyme classification > EC_2 transferases > EC_2.5 transferase transferring alkyl or aryl group, other than methyl group

Organism: Calamus simplicifolius
Source: MapMan bin assignment (PLAZA 5.0)

Genes assigned to this bin (23):
CALSI_Maker00004314, CALSI_Maker00005881, CALSI_Maker00006687, CALSI_Maker00008069, CALSI_Maker00010946, CALSI_Maker00010947, CALSI_Maker00010949, CALSI_Maker00018029, CALSI_Maker00019102, CALSI_Maker00021318, CALSI_Maker00023487, CALSI_Maker00027422, CALSI_Maker00027424, CALSI_Maker00029091, CALSI_Maker00035606, CALSI_Maker00036678, CALSI_Maker00037781, CALSI_Maker00040718, CALSI_Maker00040731, CALSI_Maker00042026, CALSI_Maker00044726, CALSI_Maker00045251, CALSI_Maker00047328

Identifier: 50.2.5
Parent bin: Enzyme classification > EC_2 transferases
